Guanine degradation in Acinetobacter genomosp. 33YU

Class: Purine metabolism. Proteins placed by automatic annotation (unreviewed entries).

Sub-pathway: xanthine from guanine
Step 1 of 1: guanine deaminase (EC 3.5.4.3). Genes: AC058_09295 (A0A1V2UX58)
  guanine + H2O + H(+) = xanthine + NH4(+) [RHEA:14665]
